A KEGG organism pathway
Organism: Anabaenopsis elenkinii (Prokaryotes > Bacteria > Cyanobacteriota > Anabaenopsis)
Derived from the reference map by orthology, which does not show that the pathway is active here.

Reactions:
* L-Aspartate => 4-Phospho-L-aspartate. ATP + L-Aspartate <=> ADP + 4-Phospho-L-aspartate (R00480, EC 2.7.2.4). Catalysed by aspartate kinase: IM676_04785.
* Sulfate => Adenylyl sulfate. ATP + Sulfate <=> Diphosphate + Adenylyl sulfate (R00529, EC 2.7.7.4). Catalysed by sulfate adenylyltransferase: sat (IM676_10220).
* Pyruvate + L-Aspartate 4-semialdehyde => (2S,4S)-4-Hydroxy-2,3,4,5-tetrahydrodipicolinate. L-Aspartate 4-semialdehyde + Pyruvate <=> (2S,4S)-4-Hydroxy-2,3,4,5-tetrahydrodipicolinate + H2O (R10147, EC 4.3.3.7). Catalysed by 4-hydroxy-tetrahydrodipicolinate synthase: dapA (IM676_08740).
* (2S,4S)-4-Hydroxy-2,3,4,5-tetrahydrodipicolinate => 2,3,4,5-Tetrahydrodipicolinate. 2,3,4,5-Tetrahydrodipicolinate + NAD+ + H2O <=> (2S,4S)-4-Hydroxy-2,3,4,5-tetrahydrodipicolinate + NADH + H+ (R04198, EC 1.17.1.8). Catalysed by 4-hydroxy-tetrahydrodipicolinate reductase: IM676_16220.
* (2S,4S)-4-Hydroxy-2,3,4,5-tetrahydrodipicolinate => 2,3,4,5-Tetrahydrodipicolinate. 2,3,4,5-Tetrahydrodipicolinate + NADP+ + H2O <=> (2S,4S)-4-Hydroxy-2,3,4,5-tetrahydrodipicolinate + NADPH + H+ (R04199, EC 1.17.1.8). Catalysed by 4-hydroxy-tetrahydrodipicolinate reductase: IM676_16220.

Other genes on the map:
* IM676_08735: aspartate-semialdehyde dehydrogenase [K00133; EC 1.2.1.11]

The pathway described above: Monobactam biosynthesis - Anabaenopsis elenkinii
KEGG pathway aee00261
Class: Metabolism > Biosynthesis of other secondary metabolites
